# Fatty acid degradation - Arthrobacter jinronghuae
KEGG pathway ajr00071
Organism: Arthrobacter jinronghuae (Prokaryotes > Bacteria > Actinomycetota > Arthrobacter)
The steps and any description are KEGG's general ones. This genome's genes are matched to them by orthology.
Only part of this genome's gene assignments is listed here.
Class: Metabolism > Lipid metabolism

beta-Oxidation (module M00087, partly present):
1. Palmitoyl-CoA => trans-Hexadec-2-enoyl-CoA. Palmitoyl-CoA + FAD <=> trans-Hexadec-2-enoyl-CoA + FADH2 (R01279, EC 1.3.3.6, 1.3.8.7). Catalysed by acyl-CoA oxidase: N2K98_09165; acyl-CoA dehydrogenase: N2K98_14965.
2. trans-Hexadec-2-enoyl-CoA <=> (S)-3-Hydroxyhexadecanoyl-CoA. (S)-3-Hydroxyhexadecanoyl-CoA <=> trans-Hexadec-2-enoyl-CoA + H2O (R04738, EC 4.2.1.17). Catalysed by enoyl-CoA hydratase: N2K98_11975.
3. (S)-3-Hydroxyhexadecanoyl-CoA <=> 3-Oxopalmitoyl-CoA. Reaction R04737.
4. 3-Oxopalmitoyl-CoA <=> Tetradecanoyl-CoA + Acetyl-CoA. Tetradecanoyl-CoA + Acetyl-CoA <=> CoA + 3-Oxopalmitoyl-CoA (R03991, EC 2.3.1.16). Catalysed by acetyl-CoA acyltransferase: N2K98_07330.
5. Tetradecanoyl-CoA => trans-Tetradec-2-enoyl-CoA. Tetradecanoyl-CoA + FAD <=> trans-Tetradec-2-enoyl-CoA + FADH2 (R03990, EC 1.3.3.6, 1.3.8.7). Catalysed by acyl-CoA oxidase: N2K98_09165; acyl-CoA dehydrogenase: N2K98_14965.
6. trans-Tetradec-2-enoyl-CoA <=> (S)-3-Hydroxytetradecanoyl-CoA. (S)-3-Hydroxytetradecanoyl-CoA <=> trans-Tetradec-2-enoyl-CoA + H2O (R04740, EC 4.2.1.17). Catalysed by enoyl-CoA hydratase: N2K98_11975.
7. (S)-3-Hydroxytetradecanoyl-CoA <=> 3-Oxotetradecanoyl-CoA. Reaction R04739.
8. 3-Oxotetradecanoyl-CoA <=> Lauroyl-CoA + Acetyl-CoA. Lauroyl-CoA + Acetyl-CoA <=> CoA + 3-Oxotetradecanoyl-CoA (R03858, EC 2.3.1.16). Catalysed by acetyl-CoA acyltransferase: N2K98_07330.
9. Lauroyl-CoA => 2-trans-Dodecenoyl-CoA. Lauroyl-CoA + FAD <=> 2-trans-Dodecenoyl-CoA + FADH2 (R03857, EC 1.3.3.6, 1.3.8.7). Catalysed by acyl-CoA oxidase: N2K98_09165; acyl-CoA dehydrogenase: N2K98_14965.
10. 2-trans-Dodecenoyl-CoA <=> (S)-3-Hydroxydodecanoyl-CoA. (S)-3-Hydroxydodecanoyl-CoA <=> 2-trans-Dodecenoyl-CoA + H2O (R04170, EC 4.2.1.17). Catalysed by enoyl-CoA hydratase: N2K98_11975.
11. (S)-3-Hydroxydodecanoyl-CoA <=> 3-Oxododecanoyl-CoA. Reaction R04741.
12. 3-Oxododecanoyl-CoA <=> Decanoyl-CoA + Acetyl-CoA. Decanoyl-CoA + Acetyl-CoA <=> CoA + 3-Oxododecanoyl-CoA (R04742, EC 2.3.1.16). Catalysed by acetyl-CoA acyltransferase: N2K98_07330.
13. Decanoyl-CoA => trans-Dec-2-enoyl-CoA. Decanoyl-CoA + FAD <=> trans-Dec-2-enoyl-CoA + FADH2 (R04754, EC 1.3.3.6, 1.3.8.7). Catalysed by acyl-CoA oxidase: N2K98_09165; acyl-CoA dehydrogenase: N2K98_14965.
14. trans-Dec-2-enoyl-CoA <=> (S)-Hydroxydecanoyl-CoA. (S)-Hydroxydecanoyl-CoA <=> trans-Dec-2-enoyl-CoA + H2O (R04744, EC 4.2.1.17). Catalysed by enoyl-CoA hydratase: N2K98_11975.
15. (S)-Hydroxydecanoyl-CoA <=> 3-Oxodecanoyl-CoA. Reaction R04743.
16. 3-Oxodecanoyl-CoA <=> Octanoyl-CoA + Acetyl-CoA. Octanoyl-CoA + Acetyl-CoA <=> CoA + 3-Oxodecanoyl-CoA (R03778, EC 2.3.1.16). Catalysed by acetyl-CoA acyltransferase: N2K98_07330.
17. Octanoyl-CoA => trans-Oct-2-enoyl-CoA. Octanoyl-CoA + FAD <=> trans-Oct-2-enoyl-CoA + FADH2 (R03777, EC 1.3.3.6, 1.3.8.7). Catalysed by acyl-CoA oxidase: N2K98_09165; acyl-CoA dehydrogenase: N2K98_14965.
18. trans-Oct-2-enoyl-CoA <=> (S)-3-Hydroxyoctanoyl-CoA. (S)-3-Hydroxyoctanoyl-CoA <=> trans-Oct-2-enoyl-CoA + H2O (R04746, EC 4.2.1.17). Catalysed by enoyl-CoA hydratase: N2K98_11975.
19. (S)-3-Hydroxyoctanoyl-CoA <=> 3-Oxooctanoyl-CoA. Reaction R04745.
20. 3-Oxooctanoyl-CoA <=> Hexanoyl-CoA + Acetyl-CoA. Hexanoyl-CoA + Acetyl-CoA <=> CoA + 3-Oxooctanoyl-CoA (R04747, EC 2.3.1.16). Catalysed by acetyl-CoA acyltransferase: N2K98_07330.
21. Hexanoyl-CoA => trans-Hex-2-enoyl-CoA. Hexanoyl-CoA + FAD <=> trans-Hex-2-enoyl-CoA + FADH2 (R04751, EC 1.3.3.6, 1.3.8.7). Catalysed by acyl-CoA oxidase: N2K98_09165; acyl-CoA dehydrogenase: N2K98_14965.
22. trans-Hex-2-enoyl-CoA <=> (S)-Hydroxyhexanoyl-CoA. (S)-Hydroxyhexanoyl-CoA <=> trans-Hex-2-enoyl-CoA + H2O (R04749, EC 4.2.1.17). Catalysed by enoyl-CoA hydratase: N2K98_11975.
23. (S)-Hydroxyhexanoyl-CoA <=> 3-Oxohexanoyl-CoA. Reaction R04748.
24. 3-Oxohexanoyl-CoA <=> Butanoyl-CoA + Acetyl-CoA. Acetyl-CoA + Butanoyl-CoA <=> CoA + 3-Oxohexanoyl-CoA (R01177, EC 2.3.1.16, 2.3.1.9). Catalysed by acetyl-CoA C-acetyltransferase: N2K98_07465, N2K98_09175, N2K98_13490, N2K98_15080; acetyl-CoA acyltransferase: N2K98_07330.
25. Butanoyl-CoA => Crotonoyl-CoA. Butanoyl-CoA + FAD <=> FADH2 + Crotonoyl-CoA (R01175, EC 1.3.3.6, 1.3.8.7). Catalysed by acyl-CoA oxidase: N2K98_09165; acyl-CoA dehydrogenase: N2K98_14965.
26. Crotonoyl-CoA <=> (S)-3-Hydroxybutanoyl-CoA. (S)-3-Hydroxybutanoyl-CoA <=> Crotonoyl-CoA + H2O (R03026, EC 4.2.1.17). Catalysed by enoyl-CoA hydratase: N2K98_11975.
27. (S)-3-Hydroxybutanoyl-CoA <=> Acetoacetyl-CoA. Reaction R01975.
28. Acetoacetyl-CoA <=> Acetyl-CoA. 2 Acetyl-CoA <=> CoA + Acetoacetyl-CoA (R00238, EC 2.3.1.16, 2.3.1.9). Catalysed by acetyl-CoA C-acetyltransferase: N2K98_07465, N2K98_09175, N2K98_13490, N2K98_15080; acetyl-CoA acyltransferase: N2K98_07330.

Further reactions:
- Hexadecanoic acid <=> Palmitoyl-CoA. ATP + Hexadecanoic acid + CoA <=> AMP + Palmitoyl-CoA + Diphosphate (R01280, EC 6.2.1.3). Catalysed by long-chain-fatty-acid---CoA ligase: N2K98_02930, N2K98_04595, N2K98_06735, N2K98_15275, N2K98_15850, N2K98_16720.
- Glutaryl-CoA => Crotonoyl-CoA. Glutaryl-CoA + FAD <=> FADH2 + Crotonoyl-CoA + CO2 (R02487, EC 1.3.8.6). Catalysed by glutaryl-CoA dehydrogenase: N2K98_01680, N2K98_03575, N2K98_05790, N2K98_08440, N2K98_11985, N2K98_16870.
- Primary alcohol <=> Aldehyde. Primary alcohol + NAD+ <=> Aldehyde + NADH + H+ (R00623, EC 1.1.1.1). Catalysed by alcohol dehydrogenase, propanol-preferring: N2K98_01960, adhP (N2K98_13880), N2K98_14975.
- Aldehyde <=> Fatty acid. Aldehyde + NAD+ + H2O <=> Fatty acid + NADH + H+ (R00631, EC 1.2.1.3). Catalysed by aldehyde dehydrogenase (NAD+): N2K98_00340.
- Oxidized rubredoxin => Reduced rubredoxin. 2 Reduced rubredoxin + NAD+ + H+ <=> 2 Oxidized rubredoxin + NADH (R02000, EC 1.18.1.3). Catalysed by 3-phenylpropionate/trans-cinnamate dioxygenase ferredoxin reductase component: N2K98_14930.

Modules complete in this genome:
- beta-Oxidation, acyl-CoA synthesis (M00086)
